EMBL GEMs Nocardioides luteus BAFB: TCA cycle
Organism: Nocardioides luteus BAFB
3 reactions and 6 genes.
The model file names no subsystems; reactions are grouped by the subsystem or pathway that their identifiers have in BiGG, VMH, KEGG or MetaCyc, so a group may be only a fragment of its pathway.

1. Pyruvate carboxylase, EC 6.4.1.1
   ATP + Bicarbonate + Pyruvate -> ADP + H+ + Oxaloacetate + Phosphate  (cytosol)
   Genes: WP_045547229.1 or WP_045551897.1 or WP_084100510.1

2. Pyruvate dehydrogenase (dihydrolipoamide dehydrogenase) reversible, EC 1.8.1.4
   NAD+ + Dihydrolipoamide -> H+ + NADH + Lipoamide  (cytosol)
   Genes: WP_045548571.1 or (WP_045548568.1 and WP_045548691.1)

3. Oxoglutarate dehydrogenase (lipoamide), EC 1.2.4.2
   2-Oxoglutarate + H+ + Lipoamide <-> CO2 + S Succinyldihydrolipoamide  (cytosol)